Carnitine metabolism in Pseudomonas laurentiana

Class: Amine and polyamine metabolism. Proteins placed by automatic annotation (unreviewed entries).

Member: carnitine monooxygenase (EC 1.14.13.239). Genes: G3O07_12285 (A0A6I5RRM0), G3O07_12275 (A0A6I5RSC5)
  (R)-carnitine + NADPH + O2 + H(+) = (3R)-3-hydroxy-4-oxobutanoate + trimethylamine + NADP(+) + H2O [RHEA:55368]
  (R)-carnitine + NADH + O2 + H(+) = (3R)-3-hydroxy-4-oxobutanoate + trimethylamine + NAD(+) + H2O [RHEA:55396]
